Organism: Brenneria salicis ATCC 15712 = DSM 30166. Proteins placed by automatic annotation (unreviewed entries).

Sub-pathway: 5-aminolevulinate from L-glutamyl-tRNA(Glu)
Step 1 of 2: glutamyl-tRNA reductase (EC 1.2.1.70). Genes: hemA (DES54_10434, A0A366I8J4)
  (S)-4-amino-5-oxopentanoate + tRNA(Glu) + NADP(+) = L-glutamyl-tRNA(Glu) + NADPH + H(+) [RHEA:12344]
Step 2 of 2: glutamate-1-semialdehyde 2,1-aminomutase (EC 5.4.3.8). Genes: hemL (DES54_11145, A0A366I7N3)
  (S)-4-amino-5-oxopentanoate = 5-aminolevulinate [RHEA:14265]

Sub-pathway: coproporphyrinogen-III from 5-aminolevulinate
Step 1 of 4: porphobilinogen synthase (EC 4.2.1.24). Genes: DES54_13010 (A0A366I106)
  2 5-aminolevulinate = porphobilinogen + 2 H2O + H(+) [RHEA:24064]
Step 2 of 4: hydroxymethylbilane synthase (EC 2.5.1.61). Genes: hemC (DES54_11232, A0A366I4X3)
  4 porphobilinogen + H2O = hydroxymethylbilane + 4 NH4(+) [RHEA:13185]
Step 3 of 4: uroporphyrinogen-III synthase (EC 4.2.1.75). Genes: DES54_11233 (A0A366I578)
  hydroxymethylbilane = uroporphyrinogen III + H2O [RHEA:18965]
Step 4 of 4: uroporphyrinogen decarboxylase (EC 4.1.1.37). Genes: hemE (DES54_1617, A0A366HWL9)
  uroporphyrinogen III + 4 H(+) = coproporphyrinogen III + 4 CO2 [RHEA:19865]

Sub-pathway: protoporphyrinogen-IX from coproporphyrinogen-III (AdoMet route)
Step 1 of 1: coproporphyrinogen dehydrogenase (EC 1.3.98.3). Genes: DES54_14717 (A0A366HXZ9)
  coproporphyrinogen III + 2 S-adenosyl-L-methionine = protoporphyrinogen IX + 2 5'-deoxyadenosine + 2 L-methionine + 2 CO2 [RHEA:15425]

Sub-pathway: protoporphyrinogen-IX from coproporphyrinogen-III (O2 route)
Step 1 of 1: coproporphyrinogen oxidase (EC 1.3.3.3). Genes: hemF (DES54_14414, A0A366HZG5)
  coproporphyrinogen III + O2 + 2 H(+) = protoporphyrinogen IX + 2 CO2 + 2 H2O [RHEA:18257]

Sub-pathway: protoporphyrin-IX from protoporphyrinogen-IX
Step 1 of 1: protoporphyrinogen IX dehydrogenase (quinone) (EC 1.3.5.3). Genes: hemG (DES54_1301, A0A366I363)
  protoporphyrinogen IX + 3 a menaquinone = protoporphyrin IX + 3 a menaquinol [RHEA:27409]
  protoporphyrinogen IX + 3 a quinone = protoporphyrin IX + 3 a quinol [RHEA:65032]
  protoporphyrinogen IX + 3 a ubiquinone = protoporphyrin IX + 3 a ubiquinol [RHEA:63936]

Pathway: protoporphyrin-IX biosynthesis (porphyrin-containing compound metabolism) in Brenneria salicis ATCC 15712 = DSM 30166.
